Organism: Tripterygium wilfordii
Source: MapMan bin assignment (PLAZA 5.0)

Zinc metalloprotease (1):
TWI56G1125

Zinc metalloprotease (1):
TWI59G0695

Zinc metalloprotease (1):
TWI23G0697

MapMan bin: Protein homeostasis > proteolysis > metallopeptidase activities > M48 families
Identifier: 19.4.5.5
Parent bin: Protein homeostasis > proteolysis > metallopeptidase activities
Child terms with annotated genes: Protein homeostasis > proteolysis > metallopeptidase activities > M48 families > zinc metalloprotease (PGM48) (1); Protein homeostasis > proteolysis > metallopeptidase activities > M48 families > zinc metalloprotease (STE24) (1); Protein homeostasis > proteolysis > metallopeptidase activities > M48 families > zinc metalloprotease (OMA1) (1)
